MapMan bin: Protein biosynthesis > organelle machinery > mitochondrial ribosome > large ribosomal subunit proteome > component mtRPL6
Species: Aquilegia oxysepala
Database: MapMan bin assignment (PLAZA 5.0)
Identifier: 17.7.1.1.7
Parent bin: Protein biosynthesis > organelle machinery > mitochondrial ribosome > large ribosomal subunit proteome

Genes assigned to this bin (1):
- Aqoxy6G01121
